Pentose phosphate pathway in Parvibium lacunae

Class: Carbohydrate degradation. Proteins placed by automatic annotation (unreviewed entries).

Sub-pathway: D-ribose 5-phosphate from D-ribulose 5-phosphate (non-oxidative stage)
Step 1 of 1: ribose-5-phosphate isomerase (EC 5.3.1.6). Genes: rpiA (DU000_01760, A0A368L7J8)
  aldehydo-D-ribose 5-phosphate = D-ribulose 5-phosphate [RHEA:14657]

Sub-pathway: D-glyceraldehyde 3-phosphate and beta-D-fructose 6-phosphate from D-ribose 5-phosphate and D-xylulose 5-phosphate (non-oxidative stage)
Step 2 of 3: transaldolase (EC 2.2.1.2). Genes: tal (DU000_00690, A0A368L6K8)
  D-sedoheptulose 7-phosphate + D-glyceraldehyde 3-phosphate = D-erythrose 4-phosphate + beta-D-fructose 6-phosphate [RHEA:17053]
